Organism: Amycolatopsis camponoti. Proteins placed by automatic annotation (unreviewed entries).

Sub-pathway: L-cysteine from L-homocysteine and L-serine
Step 1 of 2: cystathionine beta-synthase (EC 4.2.1.22). Genes: AA23TX_00525 (A0A6I8LDV5)
  L-homocysteine + L-serine = L,L-cystathionine + H2O [RHEA:10112]

Pathway: L-cysteine biosynthesis (amino-acid biosynthesis) in Amycolatopsis camponoti.
